palmitate biosynthesis II (bacteria and plants)

Organism: Arabidopsis halleri
Source: AhalleriCyc enzyme list, placed on PMN pathways by enzyme name (computationally predicted pathway/genome database)

Identifier: PWY-5971
Synonyms: palmitate biosynthesis II (bacteria and plant cytoplasm)
Pathway class: Palmitate Biosynthesis
Part of: superpathway of fatty acid biosynthesis II (plant)
Linked pathways: an acetoacetyl-[acp] -> fatty acid biosynthesis initiation I; an octanoyl-[acp] -> lipoate biosynthesis and incorporation I; a (2E)-dec-2-enoyl-[acp] -> (5Z)-dodecenoate biosynthesis I; a (3R)-3-hydroxytetradecanoyl-[acp] -> lipid IVA biosynthesis
Evidence in the reference record: experimental

Summary (from the reference record of this pathway):
Palmitate is one of the most common saturated fatty acids found in animals and plants. It was discovered by Edmond Frémy in 1840 in saponified palm oil, of which it is a major component, and was named "palmitique". Palmitate is synthesized by stepwise condensation of C2 units to a growing acyl chain. Each elongation cycle results in the addition of two carbons to the acyl chain, and consists of four separate reactions. The first step is the condensation of a C2 unit with the nascent [acp]-bound acyl, forming a beta-ketoacyl-[acp] and CO2. This step is followed by reduction to a (3R)-3-hydroxyacyl-[acp], dehydration to a trans-delta2-enoyl-acyl-[acp], and a final reduction to form the elongated fatty acid-[acp]. This chain of event repeats itself several times, until the final product, palmitoyl-[acp], is formed. In plants, condensing enzyme KASI catalyzes the elongation cycle from C4 to C16 carbon length, and uses malonyl-ACP as the donor of C2 units. On the other hand, animals and lower eukaryotes such as yeast use malonyl-CoA as the C2 donor. Palmitoyl-[acp] is further extended to stearoyl-[acp] (see stearate biosynthesis II (bacteria and plants)) by condensing enzyme KASII. Additional specific condensing enzymes are required for further chain elongation to synthesize very long chain fatty acids (see very long chain fatty acid biosynthesis I).

Reactions in order:
1. an acetoacetyl-[acp] + NADPH + H+ => a (3R)-3-hydroxybutanoyl-[acp] + NADP+ (EC 1.1.1.100; RXN-9514)
   no enzyme is linked to this step in the database
2. a (3R)-3-hydroxybutanoyl-[acp] => H2O + a (2E)-but-2-enoyl-[acp] (EC 4.2.1.59; 4.2.1.58-RXN)
   no enzyme is linked to this step in the database
3. a (2E)-but-2-enoyl-[acp] + NADH + H+ => a butanoyl-[acp] + NAD+ (EC 1.3.1.9; RXN-9657)
   no enzyme is linked to this step in the database
4. a butanoyl-[acp] + a malonyl-[acp] + H+ => a 3-oxohexanoyl-[acp] + CO2 + a soluble [acyl-carrier protein] (EC 2.3.1.179, 2.3.1.41; RXN-9516)
   no enzyme is linked to this step in the database
5. a 3-oxohexanoyl-[acp] + NADPH + H+ => a (3R)-3-hydroxyhexanoyl-[acp] + NADP+ (EC 1.1.1.100; RXN-9518)
   no enzyme is linked to this step in the database
6. a (3R)-3-hydroxyhexanoyl-[acp] => a (2E)-hex-2-enoyl-[acp] + H2O (EC 4.2.1.59; RXN-9520)
   no enzyme is linked to this step in the database
7. a (2E)-hex-2-enoyl-[acp] + NADH + H+ => a hexanoyl-[acp] + NAD+ (EC 1.3.1.9; RXN-9658)
   no enzyme is linked to this step in the database
8. a hexanoyl-[acp] + a malonyl-[acp] + H+ => a 3-oxooctanoyl-[acp] + CO2 + a soluble [acyl-carrier protein] (EC 2.3.1.179, 2.3.1.41; RXN-9523)
   no enzyme is linked to this step in the database
9. a 3-oxooctanoyl-[acp] + NADPH + H+ => a (3R)-3-hydroxyoctanoyl-[acp] + NADP+ (EC 1.1.1.100; RXN-9524)
   no enzyme is linked to this step in the database
10. a (3R)-3-hydroxyoctanoyl-[acp] => a (2E)-oct-2-enoyl-[acp] + H2O (EC 4.2.1.59; 4.2.1.59-RXN)
   no enzyme is linked to this step in the database
11. a (2E)-oct-2-enoyl-[acp] + NADH + H+ => an octanoyl-[acp] + NAD+ (EC 1.3.1.9; RXN-9659)
   no enzyme is linked to this step in the database
12. an octanoyl-[acp] + a malonyl-[acp] + H+ => a 3-oxodecanoyl-[acp] + CO2 + a soluble [acyl-carrier protein] (EC 2.3.1.179, 2.3.1.41; RXN-9527)
   no enzyme is linked to this step in the database
13. a 3-oxodecanoyl-[acp] + NADPH + H+ => a (3R)-3-hydroxydecanoyl-[acp] + NADP+ (EC 1.1.1.100; RXN-9528)
   no enzyme is linked to this step in the database
14. a (3R)-3-hydroxydecanoyl-[acp] => a (2E)-dec-2-enoyl-[acp] + H2O (EC 4.2.1.59; RXN-9655)
   no enzyme is linked to this step in the database
15. a (2E)-dec-2-enoyl-[acp] + NADH + H+ => a decanoyl-[acp] + NAD+ (EC 1.3.1.9; RXN-9660)
   no enzyme is linked to this step in the database
16. a decanoyl-[acp] + a malonyl-[acp] + H+ => a 3-oxododecanoyl-[acp] + CO2 + a soluble [acyl-carrier protein] (EC 2.3.1.179, 2.3.1.41; RXN-9531)
   no enzyme is linked to this step in the database
17. a 3-oxododecanoyl-[acp] + NADPH + H+ => a (3R)-3-hydroxydodecanoyl-[acp] + NADP+ (EC 1.1.1.100; RXN-9532)
   no enzyme is linked to this step in the database
18. a (3R)-3-hydroxydodecanoyl-[acp] => a (2E)-dodec-2-enoyl-[acp] + H2O (EC 4.2.1.59; RXN-9533)
   no enzyme is linked to this step in the database
19. a (2E)-dodec-2-enoyl-[acp] + NADH + H+ => a dodecanoyl-[acp] + NAD+ (EC 1.3.1.9; RXN-9661)
   no enzyme is linked to this step in the database
20. a dodecanoyl-[acp] + a malonyl-[acp] + H+ => a 3-oxotetradecanoyl-[acp] + CO2 + a soluble [acyl-carrier protein] (EC 2.3.1.41, 2.3.1.179; RXN-9535)
   no enzyme is linked to this step in the database
21. a 3-oxotetradecanoyl-[acp] + NADPH + H+ => a (3R)-3-hydroxytetradecanoyl-[acp] + NADP+ (EC 1.1.1.100; RXN-9536)
   no enzyme is linked to this step in the database
22. a (3R)-3-hydroxytetradecanoyl-[acp] => a (2E)-tetradec-2-enoyl-[acp] + H2O (EC 4.2.1.59; RXN-9537)
   no enzyme is linked to this step in the database
23. a (2E)-tetradec-2-enoyl-[acp] + NADH + H+ => a myristoyl-[acp] + NAD+ (EC 1.3.1.9; RXN-9662)
   no enzyme is linked to this step in the database
24. a myristoyl-[acp] + a malonyl-[acp] + H+ => a 3-oxohexadecanoyl-[acp] + CO2 + a soluble [acyl-carrier protein] (EC 2.3.1.179, 2.3.1.41; RXN-9539)
   no enzyme is linked to this step in the database
25. a 3-oxohexadecanoyl-[acp] + NADPH + H+ => a (3R)-3-hydroxyhexadecanoyl-[acp] + NADP+ (EC 1.1.1.100; RXN-9540)
   no enzyme is linked to this step in the database
26. a (3R)-3-hydroxyhexadecanoyl-[acp] => H2O + a (2E)-hexadec-2-enoyl-[acp] (EC 4.2.1.59; 4.2.1.61-RXN)
   no enzyme is linked to this step in the database
27. a (2E)-hexadec-2-enoyl-[acp] + NADH + H+ => a palmitoyl-[acp] + NAD+ (EC 1.3.1.9; RXN-9663)
   no enzyme is linked to this step in the database
28. a palmitoyl-[acp] + H2O => palmitate + a soluble [acyl-carrier protein] + H+ (EC 3.1.2.14; RXN-9549)
   enzyme: palmitoyl-[acyl-carrier-protein] hydrolase, encoded by Ah2G15840, Ah1G40590, Ah1G40610
29. palmitate + coenzyme A + ATP => palmitoyl-CoA + diphosphate + AMP (EC 6.2.1.3; RXN-9623)
   enzyme: palmitate-CoA ligase, encoded by Ah49U00030, Ah6G30000, Ah6G36420, Ah2G29750, Ah7G17660, Ah3G01660, Ah4G37010, Ah4G37020, Ah3G32340, Ah1G47400
30. a dodecanoyl-[acp] + H2O => a soluble [acyl-carrier protein] + laurate + H+ (EC 3.1.2.21; 3.1.2.21-RXN)
   no enzyme is linked to this step in the database
   follows step 19
31. laurate + coenzyme A + ATP => lauroyl-CoA + diphosphate + AMP (EC 6.2.1.2, 6.2.1.3; RXN-16393)
   no enzyme is linked to this step in the database

Genes (13): Ah2G15840, Ah1G40590, Ah1G40610, Ah49U00030, Ah6G30000, Ah6G36420, Ah2G29750, Ah7G17660, Ah3G01660, Ah4G37010, Ah4G37020, Ah3G32340, Ah1G47400
